DNA replication - Corynebacterium gottingense
KEGG pathway cgoi03030
Organism: Corynebacterium gottingense (Prokaryotes > Bacteria > Actinomycetota > Corynebacterium)
Derived from the reference map by orthology, which does not show that the pathway is active here.
Only part of this genome's gene assignments is listed here.
Class: Genetic Information Processing > Replication and repair

[Genes]
  ligA (CGOTT_05035): DNA ligase [K01972; EC 6.5.1.2]
  dnaB (CGOTT_11230): Replicative DNA helicase [K02314; EC 5.6.2.3]
  dnaG (CGOTT_08720): DNA primase [K02316; EC 2.7.7.101]
  polA (CGOTT_05425): DNA polymerase I [K02335; EC 2.7.7.7]
  dnaE2 (CGOTT_07750): DNA polymerase III subunit alpha [K02337; EC 2.7.7.7]
  dnaN (CGOTT_00010): DNA polymerase III subunit beta [K02338; EC 2.7.7.7]
  CGOTT_09055: hypothetical protein [K02340; EC 2.7.7.7]
  dnaX2 (CGOTT_01030): DNA polymerase III subunit tau [K02341; EC 2.7.7.7]
  CGOTT_00720: DNA polymerase III subunit epsilon [K02342; EC 2.7.7.7]
  CGOTT_05025: DNA polymerase III subunit epsilon [K02342; EC 2.7.7.7]
  polC1 (CGOTT_05235): DNA polymerase III PolC-type [K02342; EC 2.7.7.7]
  polC2 (CGOTT_07680): DNA polymerase III PolC-type [K02342; EC 2.7.7.7]
  dnaX1 (CGOTT_00695): DNA polymerase III subunit tau [K02343; EC 2.7.7.7]
  ssb1 (CGOTT_09330): single-strand DNA-binding protein [K03111]
  ssb2 (CGOTT_11245): single-strand DNA-binding protein [K03111]
  rnhB (CGOTT_07440): Ribonuclease HII [K03470; EC 3.1.26.4]
  pspA2 (CGOTT_08235): Phosphoserine phosphatase 1 [K22316; EC 3.1.26.4, 3.1.3.73]
